7,8-dihydroneopterin triphosphate biosynthesis in Hymenobacter jejuensis

Class: Cofactor biosynthesis. Proteins placed by automatic annotation (unreviewed entries).

Sub-pathway: 7,8-dihydroneopterin triphosphate from GTP
Step 1 of 1: GTP cyclohydrolase I (EC 3.5.4.16). Genes: folE (FHG12_12990, A0A5B8A4A0)
  GTP + H2O = 7,8-dihydroneopterin 3'-triphosphate + formate + H(+) [RHEA:17473]
